AMP biosynthesis via salvage pathway in Volvox carteri f. nagariensis

Class: Purine metabolism. Proteins placed by automatic annotation (unreviewed entries).

Sub-pathway: AMP from adenine
Step 1 of 1: adenine phosphoribosyltransferase (EC 2.4.2.7). Genes: VOLCADRAFT_104397 (D8TTF3)
  AMP + diphosphate = 5-phospho-alpha-D-ribose 1-diphosphate + adenine [RHEA:16609]

Sub-pathway: AMP from adenosine
Step 1 of 1: adenosine kinase (EC 2.7.1.20). Genes: VOLCADRAFT_81030 (D8TVP4)
  adenosine + ATP = AMP + ADP + H(+) [RHEA:20824]
